2016505.3 (emmamglass/ProbioticsAndWomensHealth): Reactions with no subsystem
Organism: Parenemella sanctibonifatiensis
97 reactions and 122 genes.
Identifiers like mbu:Mbur_1899 are KEGG genes, often of other species, which seem to stand in for this genome's matching genes.

1. Pled, EC 2.7.7.65
   2 GTP ⇌ 2 PPi + cdiGMP + 2 H+  (cytosol)
   Genes: mbu:Mbur_1899 or mgm:Mmc1_2943 or cpaf:C6V80_04745 or hoh:Hoch_0219 or mlg:CWB41_12510 or sur:STAUR_4495 or afw:Anae109_4141 or din:Selin_2550 or geo:Geob_1744

2. N-Acetylmuramoyl-Ala amidohydrolase, EC 3.5.1.28
   N-Acetylmuramoyl-Ala + H2O ⇌ N-Acetyl-D-muramoate + L-Alanine  (cytosol)
   Genes: len:LEP3755_00030 or ddr:Deide_2p01850 or pfla:Pflav_070060 or meg:DKB62_00245 or sth:STH1089 or micg:GJV80_20440 or bhan:CGC63_04110 or cno:NT01CX_2157 or oxy:HCG48_14790 or asm:MOUSESFB_0218 or dpm:FNV33_04275 or ppol:X809_10530

3. Protein biosynthesis
   0.5 L-Alanine + 0.25 L-Arginine + 0.5 L-Asparagine + 0.5 L-Aspartate + 0.05 L-Cysteine + 0.25 L-Glutamine + 0.5 L-Glutamate + 0.5 Glycine + 0.05 L-Histidine + 0.5 L-Isoleucine + 0.5 L-Leucine + 0.5 L-Lysine + 0.25 L-Methionine + 0.5 L-Phenylalanine + 0.25 L-Proline + 0.5 L-Serine + 0.5 L-Threonine + 0.05 L-Tryptophan + 0.25 L-Tyrosine + 0.5 L-Valine + H2O + 20 ATP → Protein biosynthesis + 20 ADP + 20 Phosphate  (cytosol)

4. Biomass Reaction
   0.4 Protein biosynthesis + 0.15 RNA transcription + 0.05 DNA replication + 0.05 Lipid + 0.2 Cofactor Pool + 20 H2O + 20 ATP → Biomass + 20 ADP + 20 Phosphate  (cytosol)

5. Udp Glucose Nad 6 Oxidoreductase
   UDP-glucose + H2O + NAD → UDPglucuronate + NADH + 4 H+  (cytosol)
   Genes: mph:MLP_12820

6. Plastoquinol:oxidized-plastocyanin oxidoreductase, EC 1.10.9.1
   Plastoquinol-9 + 2 Oxidized plastocyanin ⇌ Plastoquinone A + 2 Reduced plastocyanin + 2 H+  (cytosol)
   Genes: nsr:NS506_02730 or ddn:DND132_0694

7. Plastoquinol:oxidized-plastocyanin oxidoreductase, EC 1.10.9.1
   Plastoquinol-1 + 2 Oxidized plastocyanin ⇌ Plastoquinone-1 + 2 H+ + 2 Reduced plastocyanin  (cytosol)
   Genes: nsr:NS506_02730 or ddn:DND132_0694

8. xylitol:oxygen oxidoreductase, EC 1.1.3.41
   O2 + Xylitol → H2O2 + Xylose  (cytosol)
   Genes: tes:BW730_04600

9. 3'(2'),5'-BISPHOSPHATE-NUCLEOTIDASE-RXN, EC 3.1.3.7
   Adenosine 3-5-bisphosphate + H2O → AMP + Phosphate  (cytosol)
   Genes: mph:MLP_32270 or dal:Dalk_2742 or pdh:B9T62_09705 or satk:SA2016_2709 or fsy:FsymDg_0859

10. Protein N6 Octanoyl Lysine Sulfur Sulfurtransferase
   2 S + Protein N6-(octanoyl)lysine + S-Adenosyl-L-methionine ⇌ L-Methionine + 5'-Deoxyadenosine + Protein N6-(lipoyl)lysine + H+  (cytosol)
   Genes: mph:MLP_42280

11. biotin carboxylase, EC 6.3.4.14
   H2CO3 + Holo-[carboxylase] + ATP ⇌ Carboxybiotin-carboxyl-carrier protein + ADP + Phosphate + H+  (cytosol)
   Genes: nfr:ERS450000_04853 or pami:JCM7686_pAMI4p084

12. 2-oxoglutarate synthase, EC 1.2.7.3
   Succinyl-CoA + CO2 + H+ + Reducedferredoxin ⇌ CoA + 2-Oxoglutarate + Oxidizedferredoxin  (cytosol)
   Genes: mph:MLP_08250 or mph:MLP_08240

13. (FeFe)-hydrogenase, EC 1.12.7.2, 1.12.99.-
   2 H+ + 2 Reducedferredoxin ⇌ H2 + 2 Oxidizedferredoxin  (cytosol)
   Genes: vai:BU251_04515 or thg:TCELL_1277 or hala:Hrd1104_02775

14. rxn41598_c, EC 1.18.6.2
   12 Reduced-ferredoxins + 40 H2O + 40 ATP + N2 ⇌ 12 Oxidized-ferredoxins + 40 ADP + 40 Phosphate + 2 NH3 + 26 H+ + 3 H2  (cytosol)

15. Geranylgeranyl Reductase
   Geranylgeranyl diphosphate + NADPH + 5 H+ ⇌ NADP + Phytyl diphosphate  (cytosol)
   Genes: abaw:D5400_05075

16. [enzyme]-S-sulfanylcysteine:tRNA-uridine sulfurtransferase(ATP-hydrolysing), EC 2.8.1.4
   tRNA uridine + C15812 + ATP ⇌ tRNA containing s2U + C15811 + PPi + AMP  (cytosol)
   Genes: mph:MLP_29660

17. dTDPglucose 4-epimerase, EC 5.1.3.2
   dTDPglucose ⇌ dTDP-galactose  (cytosol)
   Genes: erf:FIU90_05980 or iva:Isova_1441 or pgv:SL003B_1793 or fra:Francci3_2527 or cig:E7741_04585 or tfl:RPIT_13780

18. ATP:adenylylsulfate 3'-phosphotransferase, EC 2.7.1.25
   Adenylylselenate + ATP ⇌ 3'-Phosphoadenylylselenate + ADP + H+  (cytosol)
   Genes: dvn:HQ394_03370 or bra:BRADO1063 or nio:NITINOP_1277 or brk:CWS35_01960

19. CTP:tRNA cytidylyltransferase, EC 2.7.7.72
   CTP + tRNA with a 3' cytidine ⇌ tRNA with a 3' CC + PPi + H+  (cytosol)
   Genes: fjo:Fjoh_4906

20. ATP:tRNA adenylyltransferase, EC 2.7.7.72
   tRNA with a 3' CC + ATP ⇌ tRNA with a 3' CCA end + PPi + H+  (cytosol)
   Genes: fjo:Fjoh_4906

21. Cyanoglycoside glucohydrolase, EC 3.2.1.21
   Cyanoglycoside + H2O ⇌ Cyanohydrin + D-Glucose  (cytosol)
   Genes: noa:BKM31_32915 or now:GBF35_11770 or lxy:O159_27230

22. B-Galactosidase, EC 3.2.1.108, 3.2.1.23
   Galactose + D-Glucose → LACT + H2O  (cytosol)
   Genes: pms:KNP414_06207 or ttj:TTHB032 or srw:TUE45_06777

23. Cytochrome C Oxidase, EC 1.7.2.1, 1.9.3.1
   O2 + 4 H+ + 4 Cytochrome c2+ ⇌ 2 H2O + 4 Cytochrome c3+  (cytosol)
   Genes: cqf:GBG65_17490 or bsem:WJ12_14305 or mph:MLP_41850 or prv:G7070_12360 or mph:MLP_42030

24. ATP:N-acetyl-D-glucosamine 1-phosphotransferase, EC 2.7.1.162
   N-Acetyl-beta-D-glucosamine + ATP ⇌ 2-acetamido-2-deoxy-1-O-phosphonato-alpha-D-glucopyranose + ADP + H+  (cytosol)
   Genes: pacd:EGX94_02510 or mbas:ALGA_0544

25. (3R)-3-hydroxyacyl-CoA hydro-lyase, EC 4.2.1.119
   (R)-3-Hydroxyacyl-CoA ⇌ trans-2-Enoyl-CoA + H2O  (cytosol)
   Genes: pcay:FRD00_09620

26. Glucose 6-Phosphate Dehydrogenase (G6P-A), EC 1.1.1.49
   NADP + 6-O-phosphonato-alpha-D-glucopyranose ⇌ NADPH + H+ + 6-phospho-D-glucono-1-5-lactone  (cytosol)
   Genes: mlu:Mlut_17870 or tfa:BW733_01870

27. 2-dehydro-L-idonate:NADP+ 5-oxidoreductase, EC 1.1.1.274
   2-Dehydro-D-galactonate + NADP ⇌ 2,5-diketo-D-gluconate + NADPH + H+  (cytosol)
   Genes: mgg:MPLG2_0021 or bgg:CFK41_15305 or bfa:Bfae_12350

28. (5-L-Glutamyl)-Peptide:Se-Methylselenocysteine 5-Glutamyltransferase, EC 2.3.2.2
   Se-Methylselenocysteine + (5-L-Glutamyl)-peptide ⇌ 5-L-Glutamyl-Se-methylselenocysteine + Peptide  (cytosol)
   Genes: amd:AMED_0106 or hpaz:K756_11830 or mik:FOE78_15660

29. gamma-glutamyltranspeptidase family protein, EC 2.3.2.2
   Leukotriene C4 + H2O ⇌ LTD4 + 2-Aminoglutaric acid  (cytosol)
   Genes: amd:AMED_0106 or hpaz:K756_11830 or mik:FOE78_15660

30. Gamma Glutamyl Beta Aminopropiononitrile Amidohydrolase
   2-Aminoglutaric acid + H+ + L-3-Cyanoalanine → gamma-Glutamyl-3-aminopropiononitrile + H2O + CO2  (cytosol)
   Genes: amd:AMED_0106 or hpaz:K756_11830 or mik:FOE78_15660

31. Os03g0599800 protein, EC 5.4.99.30
   UDP-L-arabinofuranose ⇌ UDP-L-arabinose  (cytosol)
   Genes: lea:GNG26_11115

32. 2-Propyn-1-al:NAD+ oxidoreductase, EC 1.2.1.3
   2-Propyn-1-al + H2O + NAD ⇌ Propynoate + NADH + 2 H+  (cytosol)
   Genes: sld:T261_0279 or cva:CVAR_0341

33. NADH:(quinone-acceptor) oxidoreductase, EC 1.6.5.2
   Vitamin K + NADH + H+ ⇌ Reduced Vitamin K + NAD  (cytosol)
   Genes: pact:CA264_10595 or dat:HRM2_16600

34. 4a-hydroxytetrahydrobiopterin hydro-lyase, EC 4.2.1.96
   4a-Hydroxytetrahydrobiopterin ⇌ Dihydrobiopterin + H2O  (cytosol)
   Genes: jme:EEW87_001845

35. rxn03282, EC 1.1.1.1
   5beta-Cholestane-3alpha,7alpha,26-triol + NAD ⇌ NADH + H+ + 3alpha,7alpha-Dihydroxy-5beta-cholestan-26-al  (cytosol)
   Genes: bxe:Bxe_B2357

36. 3alpha,7alpha-Dihydroxy-5beta-cholestan-26-al:NAD+ oxidoreductase, EC 1.2.1.3
   3alpha,7alpha-Dihydroxy-5beta-cholestan-26-al + H2O + NAD ⇌ 3alpha,7alpha-Dihydroxy-5beta-cholestanate + NADH + 2 H+  (cytosol)
   Genes: sld:T261_0279 or cva:CVAR_0341

37. tRNA-guanine:queuine tRNA-ribosyltransferase, EC 2.4.2.29
   Base Q + tRNA guanine ⇌ tRNA queuine + Guanine  (cytosol)
   Genes: tes:BW730_04470

38. 4-(phosphonooxy)threonine:NAD oxidoreductase, EC 1.1.1.262
   NAD + 4-(Phosphonooxy)-threonine → NADH + CO2 + 3-Amino-2-oxopropyl phosphate  (cytosol)
   Genes: rhj:HZY79_12550

39. GDP-mannose:GlcA-beta-(1->2)-D-Man-alpha-(1->3)-D-Glc-beta-(1->4)-D-Glc-alpha-1-diphospho-ditrans,octacis-undecaprenol 4-beta-mannosyltransferase, EC 2.4.1.251
   D-GlcA-beta-(1->2)-D-Man-alpha-(1->3)-D-Glc-beta-(1->4)-D-Glc-alpha-1-diphospho-ditrans,octacis-undecaprenol + GDP-mannose ⇌ D-Man-beta-(1,4)- GlcA-beta-(1,2)-D-Man-alpha-(1,3)-D-Glc-beta-(1,4)-Glc-alpha-1-diphosphoundecaprenol + GDP  (cytosol)
   Genes: arh:AHiyo8_65360

40. Melibiose Galactohydrolase (Glc-A)
   H2O + Melibiose ⇌ Galactose + ALPHA-D-GLUCOSE  (cytosol)
   Genes: arn:CGK93_02310 or oek:FFI11_001295

41. 4-O-beta-D-mannopyranosyl-D-glucopyranose:phosphate alpha-D-mannosyltransferase, EC 2.4.1.281
   D-Mannose1-phosphate + ALPHA-D-GLUCOSE → (Glc)1 (Man)1 + Phosphate  (cytosol)
   Genes: coo:CCU_23020

42. R05659
   2-Inosose → D-2,3-Diketo 4-deoxy-epi-inositol + H2O  (cytosol)
   Genes: lne:FZC33_12665 or plz:S4054249_14070 or aro:B0909_14980

43. O3-Acetyl-L-serine acetate-lyase (adding hydrogen sulfide), EC 2.5.1.47, 2.5.1.49
   O-Acetyl-L-serine + H2S2O3 + trdrd ⇌ Acetate + H+ + Sulfite + L-Cysteine + trdox  (cytosol)
   Genes: ndk:I601_1748 or mgg:MPLG2_2288

44. Hydrogen Sulfide Nadp Oxidoreductase
   3 H2O + NADP + H2S ⇌ NADPH + 5 H+ + Sulfite  (cytosol)

45. O-Succinylhomoserine (Thiol)-Lyase, EC 2.5.1.48
   L-Cysteine + O-Succinyl-L-homoserine → Cystathionine + Succinate + H+  (cytosol)
   Genes: eke:EK0264_12860 or ars:ADJ73_06385

46. Dolichyl-phosphate-D-mannose:protein O-D-mannosyltransferase, EC 2.4.1.109
   Protein serine + Dolichyl phosphate D-mannose ⇌ O-D-Mannosylprotein + H+ + Dolichyl phosphate  (cytosol)
   Genes: mik:FOE78_20505

47. Methanol Hydrogen Peroxide Oxidoreductase, EC 1.11.1.21, 1.11.1.6, 1.11.1.7
   Methanol + H2O2 → 2 H2O + Formaldehyde  (cytosol)
   Genes: rsa:RSal33209_0845 or bly:A2T55_03785

48. dimethylglycine dehydrogenase, EC 1.5.99.2
   H2O + FAD + Dimethylglycine ⇌ Formaldehyde + Sarcosine + FADH2  (cytosol)

49. (S)-2-Acetolactate pyruvate-lyase (carboxylating), EC 2.2.1.6
   Pyruvate + 2-Hydroxyethyl-ThPP ⇌ (2S)-2-hydroxy-2-methyl-3-oxobutanoate + TPP  (cytosol)
   Genes: kqi:F1D05_06810 or fsy:FsymDg_3761

50. (S)-2-Aceto-2-hydroxybutanoate pyruvate-lyase (carboxylating), EC 2.2.1.6
   2-Oxobutyrate + 2-Hydroxyethyl-ThPP ⇌ 2-Aceto-2-hydroxybutanoate + TPP  (cytosol)
   Genes: kqi:F1D05_06810 or fsy:FsymDg_3761

51. 2-Acetolactate pyruvate-lyase (carboxylating), EC 2.2.1.6
   Pyruvate + 2-Hydroxyethyl-ThPP ⇌ TPP + ALCTT  (cytosol)
   Genes: kqi:F1D05_06810 or fsy:FsymDg_3761

52. Alpha-Amylase, Amy3, Putative / 1,4-Alpha-D-Glucan Glucanohydrolase, Putative, EC 3.2.1.1
   Starch ⇌ Dextrin  (cytosol)
   Genes: rain:Rai3103_13350

53. UDP-glucose:ditrans,octacis-undecaprenyl-phosphate glucose phosphotransferase, EC 2.7.8.31
   (2Z,6Z,10Z,14Z,18Z,22Z,26Z,30Z,34E,38E)-3,7,11,15,19,23,27,31,35,39,43-undecamethyltetratetraconta-2,6,10,14,18,22,26,30,34,38,42-undecaen-1-yl phosphate + UDP-glucose ⇌ alpha-D-Glucopyranosyl-diphospho-ditrans,octacis-undecaprenol + UMP  (cytosol)
   Genes: saci:Sinac_5390

54. Monocarboxylic acid amide amidohydrolase, EC 3.5.1.4
   Monocarboxylic acid amide + H2O ⇌ NH3 + Carboxylic acid  (cytosol)
   Genes: bcv:Bcav_3669 or lagg:B0E33_10030 or vei:Veis_0353

55. UDP-alpha-D-glucose:glycogenin alpha-D-glucosyltransferase, EC 2.4.1.186
   Glycogenin + UDP-glucose ⇌ alpha-D-Glucosylglycogenin + UDP  (cytosol)
   Genes: lxl:KDY119_03249

56. Purine-Nucleoside:Phosphate Ribosyltransferase, EC 2.4.2.1
   Purine + Ribose 1-phosphate → Nebularine + Phosphate  (cytosol)
   Genes: tdf:H9L22_08690

57. Se-Adenosylselenohomocysteine hydrolase, EC 3.3.1.1
   Se-Adenosylselenohomocysteine + H2O ⇌ Selenohomocysteine + Adenosine  (cytosol)
   Genes: prv:G7070_02250

58. Aconitate Hydratase, Glyoxysome, EC 4.2.1.3
   Citrate ⇌ Isocitrate  (cytosol)
   Genes: mph:MLP_22650

59. R05617_c
   14 Farnesylfarnesylgeraniol + 37 1-4-Dihydroxy-2-naphthoate ⇌ 27 CO2 + 14 PPi + 135 H+ + 47 2dmmq7  (cytosol)
   Genes: prv:G7070_03400

60. Dihydrolipoamide Dehydrogenase, EC 1.8.1.4
   NAD + Dihydrolipoamide ⇌ NADH + H+ + Lipoamide  (cytosol)
   Genes: swi:Swit_5151 or mvq:MYVA_0630 or prv:G7070_16000 or psee:FRP1_07285 or dru:Desru_3401

61. PYRUVATEDECARB-RXN, EC 1.2.4.1
   Lipoamide + Pyruvate + H+ → S-Acetyldihydrolipoamide + CO2  (cytosol)
   Genes: mph:MLP_04340 or mph:MLP_04350 or ars:ADJ73_14090

62. 3-Methyl-2-Oxobutanoate:Lipoamide Oxidoreductase(Decarboxylating And Acceptor-2-Methylpropanoylating), EC 1.2.4.4
   H+ + 3-Methyl-2-oxobutanoate + Lipoamide → S-(2-Methylpropionyl)-dihydrolipoamide + CO2  (cytosol)
   Genes: stq:Spith_2022

63. 2-oxoisovalerate dehydrogenase, putative / 3-methyl-2-oxobutanoate dehydrogenase, putative / branched-chain alpha-keto acid dehydrogenase E1 alpha subunit, putative, EC 1.2.4.4
   2-Oxo-3-methylvalerate + H+ + Lipoamide ⇌ S-(2-Methylbutanoyl)-dihydrolipoamide + CO2  (cytosol)
   Genes: stq:Spith_2022

64. Histidinol dehydrogenase, EC 1.1.1.23
   H2O + 2 NAD + L-Histidinol ⇌ 2 NADH + 3 H+ + L-Histidine  (cytosol)
   Genes: tfa:BW733_16165

65. Fructokinase, EC 2.7.1.1, 2.7.1.4
   ATP + D-Fructose ⇌ ADP + H+ + D-fructose-6-phosphate  (cytosol)
   Genes: cet:B8281_16465

66. 4,4'-Diapophytoene:Fad Oxidoreductase, EC 1.3.8.2
   (4E,6E,8E,10E,12E,14E,16E,18E,20E)-2,6,10,15,19,23-hexamethyltetracosa-2,4,6,8,10,12,14,16,18,20,22-undecaene + 4 FADH2 → 4 FAD + Dehydrosqualene  (cytosol)
   Genes: mgg:MPLG2_2121

67. 1.3.1.10-RXN, EC 1.3.1.104, 1.3.1.39
   Acyl-[acyl-carrier protein] + NADP ⇌ trans-2,3-Dehydroacyl-[acyl-carrier protein] + NADPH + H+  (cytosol)
   Genes: ami:Amir_4851

68. Atp:L-Selenomethione S-Adenosyltransferase, EC 2.5.1.6
   H2O + ATP + Selenomethionine ⇌ Se-Adenosylselenomethionine + Phosphate + PPi + H+  (cytosol)
   Genes: mph:MLP_26310

69. Choline:oxygen 1-oxidoreductase, EC 1.1.3.17
   2 Choline + O2 → 2 Betaine aldehyde + 2 H2O  (cytosol)

70. diacylglycerol kinase (n-C14:0), EC 2.7.1.107
   1,2-Diacyl-sn-glycerol ditetradecanoyl + ATP ⇌ ADP + 1,2-ditetradecanoyl-sn-glycerol 3-phosphate  (cytosol)

71. Phospholipase A1 (phosphatidate, n-C14:0) (periplasm), EC 3.1.1.32
   1,2-ditetradecanoyl-sn-glycerol 3-phosphate + H2O ⇌ Myristic acid + 2-tetradecanoyl-sn-glycerol 3-phosphate + H+  (cytosol)

72. Lysophospholipase L2 (2-acylglycerophosphotidate, n-C14:0), EC 3.1.1.5
   H2O + 2-tetradecanoyl-sn-glycerol 3-phosphate ⇌ 2 H+ + Glycerol-3-phosphate + Myristic acid  (cytosol)

73. Lysophospholipase L1 (2-acylglycerophosphotidate, n-C18:0) (periplasm), EC 3.1.1.5
   1-octadecanoyl-sn-glycerol 3-phosphate + H2O ⇌ H+ + Glycerol-3-phosphate + ocdca  (cytosol)

74. Phosphatidylglycerol synthase (n-C14:0), EC 2.7.8.5
   Glycerol-3-phosphate + CDP-1,2-ditetradecanoylglycerol ⇌ CMP + Phosphatidylglycerophosphate ditetradecanoyl  (cytosol)

75. Lipid composition
   0.005 Phosphatidylglycerophosphate ditetradecanoyl + 0.005 Phosphatidylglycerophosphate dihexadecanoyl + 0.005 Diglucosyl-1,2 dipalmitoylglycerol + 0.005 Diglucosyl-1,2 dimyristoylglycerol + 0.005 Monoglucosyl-1,2 dipalmitoylglycerol + 0.005 Monoglucosyl-1,2 dimyristoylglycerol + 0.005 Phosphatidylglycerol dioctadecanoyl → Lipid  (cytosol)

76. Lysophospholipase L2 (2-acylglycerophosphotidate, n-C16:0), EC 3.1.1.5
   H2O + 2-hexadecanoyl-sn-glycerol 3-phosphate ⇌ 2 H+ + Glycerol-3-phosphate + Palmitate  (cytosol)

77. Phosphatidylglycerol synthase (n-C16:0), EC 2.7.8.5
   CDP-1,2-dihexadecanoylglycerol + Glycerol-3-phosphate ⇌ CMP + Phosphatidylglycerophosphate dihexadecanoyl  (cytosol)

78. Phospholipase A1 (phosphatidate, n-C16:0) (periplasm), EC 3.1.1.32
   1,2-dihexadecanoyl-sn-glycerol 3-phosphate + H2O ⇌ 2-hexadecanoyl-sn-glycerol 3-phosphate + H+ + Palmitate  (cytosol)

79. Phospholipase A2 (phosphatidate, n-C18:0) (periplasm), EC 3.1.1.4
   H2O + 1,2-dioctadecanoyl-sn-glycerol 3-phosphate ⇌ 2 H+ + ocdca + 1-octadecanoyl-sn-glycerol 3-phosphate  (cytosol)

80. CDP-Diacylglycerol pyrophostatase (n-C14:0), EC 3.6.1.26
   CDP-1,2-ditetradecanoylglycerol + H2O ⇌ CMP + H+ + 1,2-ditetradecanoyl-sn-glycerol 3-phosphate  (cytosol)

81. palmitoyl-UDP-glucosyltransferase (monoglucosyl)
   1,2-Diacyl-sn-glycerol dihexadecanoyl + UDP-glucose ⇌ UDP + Monoglucosyl-1,2 dipalmitoylglycerol  (cytosol)

82. palmitoyl-UDP-glucosyltransferase (diglucosyl)
   UDP-glucose + Monoglucosyl-1,2 dipalmitoylglycerol ⇌ UDP + Diglucosyl-1,2 dipalmitoylglycerol  (cytosol)

83. myristoyl-UDP-glucosyltransferase (monoglucosyl)
   UDP-glucose + 1,2-Diacyl-sn-glycerol ditetradecanoyl ⇌ UDP + Monoglucosyl-1,2 dimyristoylglycerol  (cytosol)

84. myristoyl-UDP-glucosyltransferase (diglucosyl)
   UDP-glucose + Monoglucosyl-1,2 dimyristoylglycerol ⇌ UDP + Diglucosyl-1,2 dimyristoylglycerol  (cytosol)

85. RXN-10033
   NH3 + H+ + 5-Dehydroquinate → 4 H2O + ABEE  (cytosol)

86. Cofactor Pool
   0.005 Ca2+ + 0.005 BIOT + 0.005 PAN + 0.005 Pyridoxol + 0.005 Folate + 0.005 Nicotinamide + 0.005 ABEE + 0.005 Riboflavin + 0.005 Thiamin + 0.005 Co2+ + 0.005 Mn2+ + 0.005 Mg + 0.005 Na+ + 0.005 Fe2+ + 0.005 K+ + 0.005 Cl- + 0.005 Acetyl-CoA + 0.0005 CoA + 0.0005 FAD + 0.005 NAD + 0.005 NADH + 0.005 NADP + 0.005 NADPH + 0.005 ATP + 0.005 ADP + 0.5 Phosphate + 0.005 PPi + 0.005 GTP + 0.005 GDP → Cofactor Pool  (cytosol)

87. B-Ketoacyl Synthetase (Octadecanoate)
   16 NADPH + Acetyl-CoA + 23 H+ + 8 Malonyl-CoA → 7 H2O + 16 NADP + 9 CoA + 8 CO2 + ocdca  (cytosol)

88. nitrite oxidase
   O2 + 2 Nitrite → 2 Nitrate + 2 H+  (cytosol)

89. RNA transcription
   0.5 CTP + 0.5 UTP + 2 ATP + 0.5 GTP + H2O → RNA transcription + 2 ADP + 2 Phosphate + PPi  (cytosol)

90. diacylglycerol kinase (n-C16:0), EC 2.7.1.107
   ATP + 1,2-Diacyl-sn-glycerol dihexadecanoyl ⇌ ADP + 1,2-dihexadecanoyl-sn-glycerol 3-phosphate  (cytosol)

91. CDP-Diacylglycerol pyrophostatase (n-C16:0), EC 3.6.1.26
   CDP-1,2-dihexadecanoylglycerol + H2O ⇌ CMP + H+ + 1,2-dihexadecanoyl-sn-glycerol 3-phosphate  (cytosol)

92. DNA replication
   dATP + 0.5 dCTP + TTP + 0.5 dGTP + 4 ATP + H2O → DNA replication + 4 ADP + 4 Phosphate + PPi  (cytosol)

93. Sodium Pump, EC 3.6.3.9, 7.2.2.l
   H2O [extracellular] + ATP [cytosol] + 2 K+ [extracellular] + 3 Na+ [extracellular] ⇌ 2 K+ [cytosol] + ADP [cytosol] + Phosphate [cytosol] + H+ [cytosol] + 3 Na+ [cytosol]

94. B-Ketoacyl Synthetase (Palmitate, N-C16:0)
   14 NADPH + Acetyl-CoA + 20 H+ + 7 Malonyl-CoA → 6 H2O + 14 NADP + 8 CoA + 7 CO2 + Palmitate  (cytosol)

95. Fatty acid oxidation (tetradecanoate)
   6 NADH + PPi + AMP + 7 Acetyl-CoA + 7 H+ + 6 FADH2 → 6 H2O + ATP + 6 NAD + 7 CoA + 6 FAD + Myristic acid  (cytosol)

96. cardiolipin synthase (periplasmic, n-C18:0)
   2 Phosphatidylglycerol dioctadecanoyl ⇌ cardiolipin tetraoctadecanoyl + Glycerol  (cytosol)

97. cardiolipin hydrolase (periplasm, n-C18:0)
   cardiolipin tetraoctadecanoyl + H2O ⇌ 1,2-dioctadecanoyl-sn-glycerol 3-phosphate + Phosphatidylglycerol dioctadecanoyl  (cytosol)